Glycine biosynthesis in Azotobacter chroococcum NCIMB 8003

Class: Amino-acid biosynthesis. Proteins placed by automatic annotation (unreviewed entries).

Sub-pathway: glycine from L-serine
Step 1 of 1: glycine hydroxymethyltransferase (EC 2.1.2.1). Genes: glyA (Achr_9460, A0A0C4WGW8)
  (6R)-5,10-methylene-5,6,7,8-tetrahydrofolate + glycine + H2O = (6S)-5,6,7,8-tetrahydrofolate + L-serine [RHEA:15481]
